One subsystem of EMBL GEMs Streptomyces scopuliridis RB72 NRRL B 24574, a genome-scale metabolic model of Streptomyces scopuliridis RB72 NRRL B 24574: 4 reactions and 4 genes.
The model file names no subsystems; reactions are grouped by the subsystem or pathway that their identifiers have in BiGG, VMH, KEGG or MetaCyc, so a group may be only a fragment of its pathway.

- 2-Oxoglutarate + CoA + H+ + Oxidized ferredoxin => CO2 + Succinyl-CoA + Reduced ferredoxin in the cytosol. 2-oxoglutarate synthase (rev) (EC 1.2.7.3), no gene assigned.
- ATP + Bicarbonate + Pyruvate => ADP + H+ + Oxaloacetate + Phosphate in the cytosol. Pyruvate carboxylase (EC 6.4.1.1), encoded by dut.
- NAD+ + Dihydrolipoamide => H+ + NADH + Lipoamide in the cytosol. Pyruvate dehydrogenase (dihydrolipoamide dehydrogenase) reversible (EC 1.8.1.4), encoded by WP_030349482.1 or (OG949_RS13565 and WP_037727119.1).
- 2-Oxoglutarate + H+ + Lipoamide <=> CO2 + S Succinyldihydrolipoamide in the cytosol. Oxoglutarate dehydrogenase (lipoamide) (EC 1.2.4.2), no gene assigned.

Genes: dut, WP_030349482.1, OG949_RS13565, WP_037727119.1

Subsystem: TCA cycle